AMP biosynthesis via salvage pathway in Drosophila simulans

Class: Purine metabolism. Proteins placed by automatic annotation (unreviewed entries).

Sub-pathway: AMP from adenine
Step 1 of 1: adenine phosphoribosyltransferase (EC 2.4.2.7). Genes: Dsim\GD13427 (Dsim_GD13427, B4QN03)
  AMP + diphosphate = 5-phospho-alpha-D-ribose 1-diphosphate + adenine [RHEA:16609]

Sub-pathway: AMP from adenosine
Step 1 of 1: adenosine kinase (EC 2.7.1.20). Genes: Dsim\GD10267 (Dsim_GD10267, B4QE80), Dsim\GD12680 (Dsim_GD12680, B4QIY5), Dsim\GD18802 (Dsim_GD18802, B4QT05)
  adenosine + ATP = AMP + ADP + H(+) [RHEA:20824]
